# Phenylalanine metabolism - Flavobacterium cerinum
KEGG pathway fcu00360
Organism: Flavobacterium cerinum (Prokaryotes > Bacteria > Bacteroidota > Flavobacterium)
The steps and any description are KEGG's general ones. This genome's genes are matched to them by orthology.
Class: Metabolism > Amino acid metabolism

Reactions:
- Phenylacetyl-CoA => 2-(1,2-Epoxy-1,2-dihydrophenyl)acetyl-CoA. Phenylacetyl-CoA + Oxygen + NADPH + H+ <=> 2-(1,2-Epoxy-1,2-dihydrophenyl)acetyl-CoA + H2O + NADP+ (R09838, EC 1.14.13.149). Catalysed by ring-1,2-phenylacetyl-CoA epoxidase subunit PaaE: NOX80_03430.
- (3S)-3-Hydroxyadipyl-CoA => 3-Oxoadipyl-CoA. (3S)-3-Hydroxyadipyl-CoA + NAD+ <=> 3-Oxoadipyl-CoA + NADH + H+ (R06941, EC 1.1.1.157). Catalysed by 3-hydroxybutyryl-CoA dehydrogenase: NOX80_16545, NOX80_17270.
- Phenylpyruvate <=> L-Phenylalanine. L-Phenylalanine + 2-Oxoglutarate <=> Phenylpyruvate + L-Glutamate (R00694, EC 2.6.1.1, 2.6.1.9). Catalysed by aspartate aminotransferase: NOX80_01100, NOX80_15475; histidinol-phosphate aminotransferase: hisC (NOX80_12930).
- Phenylpyruvate => 2-Hydroxyphenylacetate. Phenylpyruvate + Oxygen <=> 2-Hydroxyphenylacetate + CO2 (R01372, EC 1.13.11.27). Catalysed by 4-hydroxyphenylpyruvate dioxygenase: hppD (NOX80_04205).
- L-Phenylalanine => L-Tyrosine. Tetrahydrobiopterin + L-Phenylalanine + Oxygen <=> Dihydrobiopterin + L-Tyrosine + H2O (R01795, EC 1.14.16.1). Catalysed by phenylalanine-4-hydroxylase: NOX80_00375.
